NAD(+) biosynthesis in Clostridium pasteurianum DSM 525 = ATCC 6013

Class: Cofactor biosynthesis. Proteins placed by automatic annotation (unreviewed entries).

Sub-pathway: iminoaspartate from L-aspartate (oxidase route)
Step 1 of 1: L-aspartate oxidase (EC 1.4.3.16). Genes: nadB (CLPA_c02330, A0A0H3J343)
  L-aspartate + O2 = iminosuccinate + H2O2 [RHEA:25876]

Sub-pathway: nicotinate D-ribonucleotide from nicotinate
Step 1 of 1: nicotinate phosphoribosyltransferase (EC 6.3.4.21). Genes: pncB (CLPA_c15350, A0A0H3J926)
  5-phospho-alpha-D-ribose 1-diphosphate + nicotinate + ATP + H2O = nicotinate beta-D-ribonucleotide + ADP + phosphate + diphosphate [RHEA:36163]

Sub-pathway: quinolinate from iminoaspartate
Step 1 of 1: quinolinate synthase (EC 2.5.1.72). Genes: nadA (CLPA_c02320, A0A0H3J0X2)
  iminosuccinate + dihydroxyacetone phosphate = quinolinate + phosphate + 2 H2O + H(+) [RHEA:25888]

Sub-pathway: nicotinate D-ribonucleotide from quinolinate
Step 1 of 1: nicotinate-nucleotide diphosphorylase (carboxylating) (EC 2.4.2.19). Genes: nadC (CLPA_c02340, A0A0H3IZ74)
  nicotinate beta-D-ribonucleotide + CO2 + diphosphate = quinolinate + 5-phospho-alpha-D-ribose 1-diphosphate + 2 H(+) [RHEA:12733]

Sub-pathway: deamido-NAD(+) from nicotinate D-ribonucleotide
Step 1 of 1: nicotinate-nucleotide adenylyltransferase (EC 2.7.7.18). Genes: nadD (CLPA_c23320, A0A0H3J5D6)
  nicotinate beta-D-ribonucleotide + ATP + H(+) = deamido-NAD(+) + diphosphate [RHEA:22860]

Sub-pathway: NAD(+) from deamido-NAD(+) (L-Gln route)
Step 1 of 1: NAD(+) synthase (glutamine-hydrolyzing) (EC 6.3.5.1). Genes: nadE (CLPA_c16120, A0A0H3J490)
  deamido-NAD(+) + L-glutamine + ATP + H2O = L-glutamate + AMP + diphosphate + NAD(+) + H(+) [RHEA:24384]
